hypusine biosynthesis

Organism: Glycine max
Source: SoyCyc table of 20230103 (computationally predicted pathway/genome database)

Identifier: PWY-5905
Pathway class: Modification of Amino Acid Within Proteins
Evidence in the reference record: computational

Summary (from the reference record of this pathway):
The eucaryotic translation initiation factor 5A (elF-5A) present in all eucaryotic cells undergo post translational modification to become activate, which then participates in the initiation of protein synthesis. The elF-5A modification involves the addition of a butylamine residue derived from spermidine to a highly conserved lysine in the elF-5A [PMID 11278418]. This results in the formation of an unusual amino acid called hypusine and yields the activated elF-5A. The biosynthesis of hypusine occurs exclusively in this protein by two enzymatic steps, the first being deoxyhypusine synthase and the second being deoxyhypusine hydroxylase [PMID 10542236]. The biosynthesis of hypusine involves two enzymatic steps, the first of these enzymes have been isolated and characterized from several plants and homologue's for the second have been identified in Arabidopsis and Oryza genome sequence, though their isolation has not been done yet. In tomato, the finding that there is an increase in the abundance of DHS mRNA as well as elf5A mRNA senescing flowers and fruits as well as environmentally stressed leaves indicates that this enzyme plays a role in programmed cell death [PMID 11278418]. The antisense suppression of deoxyhypusine synthase in tomato dealys fruit softening and alters growth and development [PMID 15951486]. The biosynthesis of hypusine is found in eukaryotes and the DHS and DOHH enzymes are highly conserved indicating that the fundamental cellular function of elF5A is maintained in mammalian cell proliferation. The strict substrate specificity for hypusine modification provides a window for drug targeting of the enzymes involved in biosynthesis particularly in aberrant cell proliferation [PMID 17476569].

Steps:
1. spermidine + NAD+ => (E)-(4-aminobutylidene)(3-aminopropyl)amine + NADH + H+ (RXN-13414)
   enzyme: enzyme, encoded by Glyma.07G127600
2. (E)-(4-aminobutylidene)(3-aminopropyl)amine + a [deoxyhypusine synthase]-L-lysine => a [deoxyhypusine synthase]-N-(4-aminobutylidene)-lysine + propane-1,3-diamine (RXN-13415)
   enzyme: enzyme, encoded by Glyma.07G127600
3. a [deoxyhypusine synthase]-N-(4-aminobutylidene)-lysine + an [eIF5A-precursor]-lysine => an [eIF5A-precursor]-N-(4-aminobutylidene)-lysine + a [deoxyhypusine synthase]-L-lysine + H+ (RXN-13416)
   enzyme: enzyme, encoded by Glyma.07G127600
4. an [eIF5A-precursor]-N-(4-aminobutylidene)-lysine + NADH + H+ => an [eIF5A-precursor]-deoxyhypusine + NAD+ (RXN-13417)
   enzyme: enzyme, encoded by Glyma.07G127600
5. an [eIF5A-precursor]-deoxyhypusine + dioxygen + a reduced two electron carrier => an [eIF5A]-hypusine + H2O + an oxidized electron carrier (EC 1.14.99.29; DEOXYHYPUSINE-MONOOXYGENASE-RXN)
   enzyme: deoxyhypusine hydroxylase, encoded by Glyma.03G161100

Genes (2): Glyma.07G127600, Glyma.03G161100
